farnesylcysteine salvage pathway

Organism: Panicum virgatum
Source: SwitchgrassCyc enzyme list, placed on PMN pathways by enzyme name (computationally predicted pathway/genome database)

Identifier: PWY-6577
Synonyms: farnesylcysteine detoxification pathway; (E,E)-farnesyl diphosphate biosynthesis II; all trans-farnesyl diphosphate biosynthesis II; farnesylcysteine from farnesylated protein salvage pathway
Pathway class: All-Trans-Farnesyl-PP-Biosynthesis; Detoxification
Evidence in the reference record: computational

Summary (from the reference record of this pathway):
Protein prenylation is an important regulatory modification that can often affect the ability of proteins to interact with membranes or other proteins. Through a series of successive reactions, prenylated proteins typically end up with a C-terminal cysteine residue bearing a farnesylcysteine or geranylgeranylcysteine methyl ester. Therefore, during the process of prenylated protein degradation, S-(2E,6E)-farnesyl-L-cysteine or all-trans-geranylgeranylcysteine are typically released [PMID 17425716, 19969520]. The pathway depicted here shows a way that these isoprenylcysteine compounds can be recycled for further use in the cell while preventing the accumulation of potentially dangerous substances. For instance, free S-(2E,6E)-farnesyl-L-cysteine can cause problems for cells by acting as a competitive inhibitor of regulatory isoprenylcysteine methyltransferases (ICMTs) that modify prenylated proteins [PMID 19969520]. And, 2-trans,-6-trans-farnesol can be toxic at high levels [PMID 10938345]. Meanwhile, (2E,6E)-farnesyl diphosphate is an important compound used for protein prenylation, sterol biosynthesis, and sesquiterpene biosynthesis [PMID 10557276]. Although this pathway has been hypothesized to occur in Arabidopsis thaliana col and other important enzymatic activities associated with the pathway have been detected in Nicotiana tabacum and Ipomoea batatas, there is no direct evidence for all of the enzymes present in the pathway in any one species. It is also unclear what other species this pathway is likely to exist in. Given the widespread occurence of prenylated proteins and biosynthetic pathways that utilize (2E,6E)-farnesyl diphosphate in the plant kingdom, numerous plant species may use this pathway. However, there are alternative mechanisms for metabolizing S-(2E,6E)-farnesyl-L-cysteine and farnesylcysteine methyl esters that depend on the activity of flavin-dependent monooxygenases or cysteine Β-lyases shown to exist in pigs and rats [PMID 8199308, 2318851] which may also exist in some plants. Yeast also certainly generate farnesylated proteins [PMID 1917931], but the fate of S-(2E,6E)-farnesyl-L-cysteine and farnesylcysteine methyl esters in fungi is unknown. Currently, there is no evidence for the existence of this pathway in prokaryotes. Interestingly, blocks in early steps in this pathway can affect biological processes that depend on protein prenylation. For instance, abscisic acid (ABA)-mediated signaling in Arabidopsis thaliana col involves the targeted methylation of the farnesylcysteine residue on prenylated proteins via isoprenylcysteine methyltransferases (ICMTs). Normal ABA signaling is disrupted when mutants with lowered farnesylcysteine lyase activity have elevated levels of free S-(2E,6E)-farnesyl-L-cysteine that acts as a competitive inhibitor of ICMTs [PMID 17425716, 19969520].

Reaction steps:
1. S-(2E,6E)-farnesyl-L-cysteine + dioxygen + H2O => (2E,6E)-farnesal + L-cysteine + hydrogen peroxide (EC 1.8.3.6; RXN-11623)
   no enzyme is linked to this step in the database
2. (2E,6E)-farnesal + NADPH + H+ => (2E,6E)-farnesol + NADP+ (EC 1.1.1.216; FARNESOL-DEHYDROGENASE-RXN)
   no enzyme is linked to this step in the database
3. CTP + (2E,6E)-farnesol => CDP + (2E,6E)-farnesyl phosphate + H+ (EC 2.7.1.216; RXN-11625)
   enzyme: farnesol kinase, encoded by Pavir.8KG018800, Pavir.5NG573700, Pavir.J683306, Pavir.3KG017546, Pavir.5KG605000, Pavir.7NG028600, Pavir.8NG005200
4. (2E,6E)-farnesyl phosphate + CTP => (2E,6E)-farnesyl diphosphate + CDP (EC 2.7.4.32; RXN-11626)
   no enzyme is linked to this step in the database

Genes (7): Pavir.8KG018800, Pavir.5NG573700, Pavir.J683306, Pavir.3KG017546, Pavir.5KG605000, Pavir.7NG028600, Pavir.8NG005200
